Organism: Cenchrus purpureus
Source: MapMan bin assignment (PLAZA 5.0)

Component PIG-M (2):
GWHGAORA008794 GWHGAORA047503

Stabilizing component PIG-X (1):
GWHGAORA014431

MapMan bin: Protein modification > lipidation > glycophosphatidylinositol (GPI) anchor addition > GPI pre-assembly > mannosyltransferase-I complex
Identifier: 18.3.4.1.3
Parent bin: Protein modification > lipidation > glycophosphatidylinositol (GPI) anchor addition > GPI pre-assembly
Child terms with annotated genes: Protein modification > lipidation > glycophosphatidylinositol (GPI) anchor addition > GPI pre-assembly > mannosyltransferase-I complex > alpha-1,4-mannosyltransferase component PIG-M (2); Protein modification > lipidation > glycophosphatidylinositol (GPI) anchor addition > GPI pre-assembly > mannosyltransferase-I complex > stabilizing component PIG-X (1)
